# Cytoskeleton organisation > actin and tubulin folding > Prefoldin co-chaperone complex > component PFD1

Organism: Oryza sativa Kitaake
Source: MapMan bin assignment (PLAZA 5.0)

Genes assigned to this bin (1):
- OsKitaake02g162200

Identifier: 20.3.2.1
Parent bin: Cytoskeleton organisation > actin and tubulin folding > Prefoldin co-chaperone complex
